Riboflavin biosynthesis in Isoalcanivorax pacificus W11-5

Class: Cofactor biosynthesis. Proteins placed by automatic annotation (unreviewed entries).

Sub-pathway: 2-hydroxy-3-oxobutyl phosphate from D-ribulose 5-phosphate
Step 1 of 1: 3,4-dihydroxy-2-butanone-4-phosphate synthase (EC 4.1.99.12). Genes: ribB (S7S_15575, A0A0B4XT98)
  D-ribulose 5-phosphate = (2S)-2-hydroxy-3-oxobutyl phosphate + formate + H(+) [RHEA:18457]

Sub-pathway: 5-amino-6-(D-ribitylamino)uracil from GTP
Step 2 of 4: diaminohydroxyphosphoribosylaminopyrimidine deaminase (EC 3.5.4.26); 5-amino-6-(5-phosphoribosylamino)uracil reductase (EC 1.1.1.193). Genes: S7S_15585 (A0A0B4XMH1)
  2,5-diamino-6-hydroxy-4-(5-phosphoribosylamino)-pyrimidine + H2O + H(+) = 5-amino-6-(5-phospho-D-ribosylamino)uracil + NH4(+) [RHEA:21868]
  5-amino-6-(5-phospho-D-ribitylamino)uracil + NADP(+) = 5-amino-6-(5-phospho-D-ribosylamino)uracil + NADPH + H(+) [RHEA:17845]

Sub-pathway: riboflavin from 2-hydroxy-3-oxobutyl phosphate and 5-amino-6-(D-ribitylamino)uracil
Step 1 of 2: 6,7-dimethyl-8-ribityllumazine synthase (EC 2.5.1.78). Genes: ribH (S7S_15555, A0A0B4XSV9)
  (2S)-2-hydroxy-3-oxobutyl phosphate + 5-amino-6-(D-ribitylamino)uracil = 6,7-dimethyl-8-(1-D-ribityl)lumazine + phosphate + 2 H2O + H(+) [RHEA:26152]
